Organism: Enterococcus saccharolyticus subsp. saccharolyticus ATCC 43076. Proteins placed by automatic annotation (unreviewed entries).

Sub-pathway: XMP from xanthine
Step 1 of 1: xanthine phosphoribosyltransferase (EC 2.4.2.22). Genes: xpt (OMQ_01023, S0NSK9)
  XMP + diphosphate = xanthine + 5-phospho-alpha-D-ribose 1-diphosphate [RHEA:10800]

Pathway: XMP biosynthesis via salvage pathway (purine metabolism) in Enterococcus saccharolyticus subsp. saccharolyticus ATCC 43076.
